Phosphatidylglycerol biosynthesis in Escherichia coli 55989

Class: Phospholipid metabolism. Proteins placed by automatic annotation (unreviewed entries).

Sub-pathway: phosphatidylglycerol from CDP-diacylglycerol
Step 1 of 2: CDP-diacylglycerol--glycerol-3-phosphate 1-phosphatidyltransferase (EC 2.7.8.5). Genes: pgsA (EC55989_2132, B7L807)
  a CDP-1,2-diacyl-sn-glycerol + sn-glycerol 3-phosphate = a 1,2-diacyl-sn-glycero-3-phospho-(1'-sn-glycero-3'-phosphate) + CMP + H(+) [RHEA:12593]
Step 2 of 2: phosphatidylglycerophosphatase (EC 3.1.3.27). Genes: pgpA (EC55989_0428, B7L652)
  a 1,2-diacyl-sn-glycero-3-phospho-(1'-sn-glycero-3'-phosphate) + H2O = a 1,2-diacyl-sn-glycero-3-phospho-(1'-sn-glycerol) + phosphate [RHEA:33751]
